Hexose metabolism in Anoxybacillus mongoliensis

Class: Carbohydrate metabolism. Proteins placed by automatic annotation (unreviewed entries).

Member: aldose 1-epimerase (EC 5.1.3.3). Genes: HNR43_001181 (A0A7W8JE20)
  alpha-D-glucose = beta-D-glucose [RHEA:10264]
